Agrobacterium sp. 5Ca50

Carbohydrate-active enzymes of this genome, by CAZy family (locus or protein name [GenBank protein]).
Taxonomy ID: 2945055
Lineage: cellular organisms; Bacteria; Pseudomonadati; Pseudomonadota; Alphaproteobacteria; Hyphomicrobiales; Rhizobiaceae; Rhizobium/Agrobacterium group; Agrobacterium; unclassified Agrobacterium
Glycoside Hydrolases (GH) in 44 proteins; GlycosylTransferases (GT) in 53 proteins; Polysaccharide Lyases (PL) in 2 proteins; Carbohydrate Esterases (CE) in 6 proteins; Carbohydrate-Binding Modules (CBM) in 9 proteins

GH1 (1): CBBG50_26630 (BgL) [BDO37603.1]
GH2 (2): CBBG50_18680 (ManA) [BDO36808.1]; CBBG50_30260 [BDO37966.1]
GH3 (1): CBBG50_10750 [BDO36015.1]
GH4 (1): CBBG50_42990 (fragment) [BDO39239.1]
GH8 (1): CBBG50_23440 (CelC) [BDO37284.1]
GH10 (1): CBBG50_23980 (Xyna_2) [BDO37338.1]
GH13 (3): CBBG50_03480 (Agla_1) [BDO35288.1]; CBBG50_22710 (Agla_2) [BDO37211.1]; CBBG50_48030 [BDO39743.1]
GH23 (3): CBBG50_21160 [BDO37056.1]; CBBG50_21110 (SlT) [BDO37051.1]; CBBG50_07460 [BDO35686.1]
GH24 (1): CBBG50_12760 [BDO36216.1]
GH25 (2): CBBG50_33830 [BDO38323.1]; CBBG50_21190 (LyC) [BDO37059.1]
GH26 (1): CBBG50_29480 [BDO37888.1]
GH28 (1): CBBG50_43040 (PicA) [BDO39244.1]
GH32 (1): CBBG50_06830 (CscA) [BDO35623.1]
GH33 (1): CBBG50_29360 [BDO37876.1]
GH42 (1): CBBG50_38790 (Laca_2) [BDO38819.1]
GH43+CBM91 (1): CBBG50_02130 (Xyna_1) [BDO35153.1]
GH51 (1): CBBG50_54950 (ArfA) [BDO40435.1]
GH78 (1): CBBG50_37430 [BDO38683.1]
GH102 (1): CBBG50_32860 (MltA) [BDO38226.1]
GH103 (4): CBBG50_02790 (Mltb_1) [BDO35219.1]; CBBG50_25900 (Mltb_3) [BDO37530.1]; CBBG50_21200 (Mltb_2) [BDO37060.1]; CBBG50_28470 [BDO37787.1]
GH105 (1): CBBG50_43050 [BDO39245.1]
GH108 (1): CBBG50_13110 [BDO36251.1]
GH114 (1): CBBG50_51730 (fragment) [BDO40113.1]
GH127 (1): CBBG50_41530 [BDO39093.1]
GHnc (4): CBBG50_03260 [BDO35266.1]; CBBG50_49590 [BDO39899.1]; CBBG50_51490 [BDO40089.1]; CBBG50_24680 [BDO37408.1]
GT1 (4): CBBG50_30400 [BDO37980.1]; CBBG50_41960 (fragment) [BDO39136.1]; CBBG50_41970 (fragment) [BDO39137.1]; CBBG50_30420 (RedA) [BDO37982.1]
GT2 (13): CBBG50_41120 [BDO39052.1]; CBBG50_02160 [BDO35156.1]; CBBG50_51600 [BDO40100.1]; CBBG50_41010 (fragment) [BDO39041.1]; CBBG50_29460 [BDO37886.1]; CBBG50_41100 [BDO39050.1]; CBBG50_12140 [BDO36154.1]; CBBG50_51470 [BDO40087.1]; CBBG50_33470 [BDO38287.1]; CBBG50_41080 (fragment) [BDO39048.1]; CBBG50_23970 (ExoU) [BDO37337.1]; CBBG50_23410 (CelA) [BDO37281.1]; CBBG50_23960 (ExoM) [BDO37336.1]
GT4 (11): CBBG50_30410 (RedB) [BDO37981.1]; CBBG50_16390 [BDO36579.1]; CBBG50_22730 [BDO37213.1]; CBBG50_03890 (MfpsA) [BDO35329.1]; CBBG50_21770 (LpcC) [BDO37117.1]; CBBG50_41000 (fragment) [BDO39040.1]; CBBG50_09170 [BDO35857.1]; CBBG50_49280 [BDO39868.1]; CBBG50_30330 [BDO37973.1]; CBBG50_49290 [BDO39869.1]; CBBG50_51570 [BDO40097.1]
GT4+GH1 (1): CBBG50_49270 [BDO39867.1]
GT5 (1): CBBG50_26160 (Glga1) [BDO37556.1]
GT11 (1): CBBG50_41110 [BDO39051.1]
GT19 (1): CBBG50_11990 (LpxB) [BDO36139.1]
GT26 (2): CBBG50_23910 (fragment) [BDO37331.1]; CBBG50_51460 [BDO40086.1]
GT28 (1): CBBG50_20990 (MurG) [BDO37039.1]
GT30 (1): CBBG50_04210 (KdtA) [BDO35361.1]
GT32 (2): CBBG50_41210 [BDO39061.1]; CBBG50_30350 [BDO37975.1]
GT35 (1): CBBG50_26130 (GlgP) [BDO37553.1]
GT41 (2): CBBG50_02420 [BDO35182.1]; CBBG50_02450 [BDO35185.1]
GT51 (6): CBBG50_10160 (MrcA) [BDO35956.1]; CBBG50_06740 [BDO35614.1]; CBBG50_02970 (Pbpc_1) [BDO35237.1]; CBBG50_17550 (Mrca1) [BDO36695.1]; CBBG50_31970 (MtgA) [BDO38137.1]; CBBG50_28350 (Pbpc_2) [BDO37775.1]
GT84+GH189+GH94 (1): CBBG50_31870 (ChvB) [BDO38127.1]
GT119 (1): CBBG50_21000 (FtsW) [BDO37040.1]
GTnc (4): CBBG50_04470 [BDO35387.1]; CBBG50_41090 [BDO39049.1]; CBBG50_51540 [BDO40094.1]; CBBG50_51590 [BDO40099.1]
PL1 (1): CBBG50_23670 (PeL) [BDO37307.1]
PL15 (1): CBBG50_52870 [BDO40227.1]
CE4 (3): CBBG50_08320 [BDO35772.1]; CBBG50_24410 [BDO37381.1]; CBBG50_23060 [BDO37246.1]
CE9 (2): CBBG50_36090 (NagA) [BDO38549.1]; CBBG50_45360 [BDO39476.1]
CE11 (1): CBBG50_20900 (LpxC) [BDO37030.1]
CBM48+GH13 (4): CBBG50_48040 (fragment) [BDO39744.1]; CBBG50_26140 (GlgB) [BDO37554.1]; CBBG50_26180 (GlgX) [BDO37558.1]; CBBG50_49980 [BDO39938.1]
CBM50 (3): CBBG50_07880 [BDO35728.1]; CBBG50_25830 [BDO37523.1]; CBBG50_33140 [BDO38254.1]
CBM50+CBM50 (1): CBBG50_10840 [BDO36024.1]